MapMan bin: Chromatin organisation > nucleosome remodeling > INO80 chromatin remodeling complex > NTD module > component *(INB1)
Species: Solanum tuberosum
Database: MapMan bin assignment (Mercator4 v7, UniTato)
Identifier: 11.4.3.6.4
Parent bin: Chromatin organisation > nucleosome remodeling > INO80 chromatin remodeling complex > NTD module

Genes assigned to this bin (1):
- Soltu.DM.08G008400
